Phospholipid metabolism in Crocosphaera watsonii WH 8501

Class: Lipid metabolism. Proteins placed by automatic annotation (unreviewed entries).

Member: acyl phosphate:glycerol-3-phosphate acyltransferase (EC 2.3.1.275). Genes: plsY (CwatDRAFT_2864, Q4C1W2)
  an acyl phosphate + sn-glycerol 3-phosphate = a 1-acyl-sn-glycero-3-phosphate + phosphate [RHEA:34075]
Member: phosphate acyltransferase (EC 2.3.1.274). Genes: plsX (CwatDRAFT_4622, Q4C5L6)
  a fatty acyl-[ACP] + phosphate = an acyl phosphate + holo-[ACP] [RHEA:42292]
